# RNA processing > pre-mRNA splicing > U2-type-intron-specific major spliceosome > U2 small nuclear ribonucleoprotein particle (snRNP) > splicing factor 3B complex > component SF3B5

Organism: Olea europaea
Source: MapMan bin assignment (PLAZA 5.0)

Genes assigned to this bin (1):
- Oeu005091.1

Identifier: 16.2.1.2.4.5
Parent bin: RNA processing > pre-mRNA splicing > U2-type-intron-specific major spliceosome > U2 small nuclear ribonucleoprotein particle (snRNP) > splicing factor 3B complex
